Chorismate biosynthesis in Litorivicinus lipolyticus

Class: Metabolic intermediate biosynthesis. Proteins placed by automatic annotation (unreviewed entries).

Sub-pathway: chorismate from D-erythrose 4-phosphate and phosphoenolpyruvate
Step 1 of 7: 3-deoxy-7-phosphoheptulonate synthase (EC 2.5.1.54). Genes: GH975_00875 (A0A5Q2QB41), GH975_07030 (A0A5Q2QH39)
  D-erythrose 4-phosphate + phosphoenolpyruvate + H2O = 7-phospho-2-dehydro-3-deoxy-D-arabino-heptonate + phosphate [RHEA:14717]
Step 2 of 7: 3-dehydroquinate synthase (EC 4.2.3.4). Genes: aroB (GH975_01620, A0A5Q2Q5M9)
  7-phospho-2-dehydro-3-deoxy-D-arabino-heptonate = 3-dehydroquinate + phosphate [RHEA:21968]
Step 3 of 7: 3-dehydroquinate dehydratase (EC 4.2.1.10). Genes: aroQ (GH975_10945, A0A5Q2QFE1)
  3-dehydroquinate = 3-dehydroshikimate + H2O [RHEA:21096]
Step 4 of 7: shikimate dehydrogenase (NADP(+)) (EC 1.1.1.25). Genes: aroE (GH975_00755, A0A5Q2Q8M4)
  shikimate + NADP(+) = 3-dehydroshikimate + NADPH + H(+) [RHEA:17737]
Step 5 of 7: shikimate kinase (EC 2.7.1.71). Genes: aroK (GH975_01615, A0A5Q2Q6D1)
  shikimate + ATP = 3-phosphoshikimate + ADP + H(+) [RHEA:13121]
Step 6 of 7: 3-phosphoshikimate 1-carboxyvinyltransferase (EC 2.5.1.19). Genes: aroA (GH975_05485, A0A5Q2QD95)
  3-phosphoshikimate + phosphoenolpyruvate = 5-O-(1-carboxyvinyl)-3-phosphoshikimate + phosphate [RHEA:21256]
Step 7 of 7: chorismate synthase (EC 4.2.3.5). Genes: aroC (GH975_03745, A0A5Q2Q750)
  5-O-(1-carboxyvinyl)-3-phosphoshikimate = chorismate + phosphate [RHEA:21020]
